Glycerophospholipid metabolism in Agaricicola taiwanensis

Class: Membrane lipid metabolism. Proteins placed by automatic annotation (unreviewed entries).

Member: glycerol-3-phosphate dehydrogenase [NAD(P)(+)] (EC 1.1.1.94); glycerol-3-phosphate dehydrogenase (NAD(+)) (EC 1.1.1.8). Genes: gpsA (GCM10007276_01220, A0A8J2VKA3), gpsA (GCM10007276_20080, A0A8J3DU78)
  sn-glycerol 3-phosphate + NAD(+) = dihydroxyacetone phosphate + NADH + H(+) [RHEA:11092]
  sn-glycerol 3-phosphate + NADP(+) = dihydroxyacetone phosphate + NADPH + H(+) [RHEA:11096]
